DUMP biosynthesis in Gossypium darwinii

Class: Pyrimidine metabolism. Proteins placed by automatic annotation (unreviewed entries).

Sub-pathway: dUMP from dCTP (dUTP route)
Step 2 of 2: dUTP diphosphatase (EC 3.6.1.23). Genes: ES288_D05G215000v1 (A0A5D2CIN2), ES288_A10G288900v1 (A0A5D2F468), ES288_A05G207400v1 (A0A5D2GHP9)
  dUTP + H2O = dUMP + diphosphate + H(+) [RHEA:10248]
